Organism: Streptomyces montanus. Proteins placed by automatic annotation (unreviewed entries).

Other members. Genes: FE633_17990 (A0A5R9FTR6), FE633_02965 (A0A5R9FZN1)

Pathway: mycobactin biosynthesis (siderophore biosynthesis) in Streptomyces montanus.
